EMBL GEMs Oceanobacillus limi IBRC M 10780: Folate Metabolism
Organism: Oceanobacillus limi IBRC M 10780
7 reactions and 9 genes.
The model file names no subsystems; reactions are grouped by the subsystem or pathway that their identifiers have in BiGG, VMH, KEGG or MetaCyc, so a group may be only a fragment of its pathway.

- 7,8-Dihydrofolate + NADP+ ⇌ NADPH + Folate in the cytosol. Dihydrofolate reductase, encoded by WP_090866809.1.
- ATP + Formate + 5,6,7,8-Tetrahydrofolate → 10-Formyltetrahydrofolate + ADP + Phosphate in the cytosol. Formate-tetrahydrofolate ligase (EC 6.3.4.3), encoded by WP_090866820.1.
- H2O + 5,10-Methenyltetrahydrofolate ⇌ 10-Formyltetrahydrofolate + H+ in the cytosol. Methenyltetrahydrofolate cyclohydrolase (EC 3.5.4.9), encoded by WP_090866820.1 or WP_090867084.1.
- Glycolaldehyde + H2O + NAD+ → Glycolate + 2 H+ + NADH in the cytosol. Glycolaldehyde dehydrogenase (EC 1.2.1.21), encoded by WP_090867033.1 or WP_090867482.1 or WP_090871160.1 or WP_090872416.1.
- ATP + 2 Amino 4 hydroxy 6 hydroxymethyl 7 8 dihydropteridine → AMP + H+ + 2 Amino 4 hydroxy 6 hydroxymethyl 7 8 dihydropteridine diphosphate in the cytosol. 2-amino-4-hydroxy-6-hydroxymethyldihydropteridine diphosphokinase, encoded by WP_090873098.1.
- 4-Aminobenzoate + 2 Amino 4 hydroxy 6 hydroxymethyl 7 8 dihydropteridine diphosphate → Dihydropteroate + Diphosphate in the cytosol. Dihydropteroate synthase (EC 2.5.1.15), encoded by WP_090873094.1.
- 5,10-Methylenetetrahydrofolate + NADP+ ⇌ 5,10-Methenyltetrahydrofolate + NADPH in the cytosol. Methylenetetrahydrofolate dehydrogenase (NADP) (EC 1.5.1.5), encoded by WP_090867084.1.